MapMan bin: Phytohormone action > signalling peptides > CRP (cysteine-rich-peptide) category > GASA/GAST-peptide activity
Species: Davidia involucrata
Database: MapMan bin assignment (PLAZA 5.0)
Identifier: 11.10.2.1
Parent bin: Phytohormone action > signalling peptides > CRP (cysteine-rich-peptide) category
Child terms with annotated genes: Phytohormone action > signalling peptides > CRP (cysteine-rich-peptide) category > GASA/GAST-peptide activity > GASA-precursor polypeptide (16)

Phytohormone action > signalling peptides > CRP (cysteine-rich-peptide) category > GASA/GAST-peptide activity > GASA-precursor polypeptide (16):
- Dinv38712
- Dinv40378
- Dinv36203
- Dinv31842
- Dinv19033
- Dinv39235
- Dinv20694
- Dinv33759
- Dinv05596
- Dinv44989
- Dinv01638
- Dinv41979
- Dinv24906
- Dinv31114
- Dinv28210
- Dinv09176
